Organism: Wujia chipingensis NSJ-4, genome GCF_014337155.1 (Clostridia); 3 of 4 orthologous groups of one pathway present.

- ProB, Glutamate 5-kinase (COG0263; EC 2.7.2.11): H9Q76_RS06610 (WP_021985533.1, 286 aa)
  L-glutamate + ATP = L-glutamyl 5-phosphate + ADP
- ProA, Gamma-glutamyl phosphate reductase (COG0014; EC 1.2.1.41): H9Q76_RS05390 (WP_021984274.1, 426 aa)
  L-glutamate 5-semialdehyde + phosphate + NADP(+) = L-glutamyl 5-phosphate + NADPH + H(+)
- ProC, Pyrroline-5-carboxylate reductase (COG0345; EC 1.5.1.2): H9Q76_RS10570 (WP_117780582.1, 265 aa)
  (1) L-proline + NAD(+) = (S)-1-pyrroline-5-carboxylate + NADH + 2 H(+). (2) L-proline + NADP(+) = (S)-1-pyrroline-5-carboxylate + NADPH + 2 H(+)
Not found in this genome: OCDMu (COG2423)

Pathway or system: Proline biosynthesis.
